Protein biosynthesis > ribosome biogenesis > rRNA biosynthesis > post-transcriptional rRNA modification > methylation
Utricularia gibba, MapMan bin assignment (PLAZA 5.0)

Identifier: 17.1.1.2.1
Parent bin: Protein biosynthesis > ribosome biogenesis > rRNA biosynthesis > post-transcriptional rRNA modification
Child terms with annotated genes: Protein biosynthesis > ribosome biogenesis > rRNA biosynthesis > post-transcriptional rRNA modification > methylation > rRNA adenosine dimethylase (DIM1A) (1); Protein biosynthesis > ribosome biogenesis > rRNA biosynthesis > post-transcriptional rRNA modification > methylation > rRNA adenosine dimethylase (DIM1B) (1); Protein biosynthesis > ribosome biogenesis > rRNA biosynthesis > post-transcriptional rRNA modification > methylation > rRNA adenosine dimethylase (PFC) (1); Protein biosynthesis > ribosome biogenesis > rRNA biosynthesis > post-transcriptional rRNA modification > methylation > rRNA guanosine methyltransferase (RID2/Bud23/WBSCR22) (1); Protein biosynthesis > ribosome biogenesis > rRNA biosynthesis > post-transcriptional rRNA modification > methylation > C/D small nucleolar ribonucleoprotein (snoRNP) rRNA methylation complex (7)

Protein biosynthesis > ribosome biogenesis > rRNA biosynthesis > post-transcriptional rRNA modification > methylation > rRNA adenosine dimethylase (DIM1A) (1):
unitig_37.g12524

Protein biosynthesis > ribosome biogenesis > rRNA biosynthesis > post-transcriptional rRNA modification > methylation > rRNA adenosine dimethylase (DIM1B) (1):
unitig_736.g22362

Protein biosynthesis > ribosome biogenesis > rRNA biosynthesis > post-transcriptional rRNA modification > methylation > rRNA adenosine dimethylase (PFC) (1):
- unitig_26.g9312

Protein biosynthesis > ribosome biogenesis > rRNA biosynthesis > post-transcriptional rRNA modification > methylation > rRNA guanosine methyltransferase (RID2/Bud23/WBSCR22) (1):
- unitig_26.g9274

Protein biosynthesis > ribosome biogenesis > rRNA biosynthesis > post-transcriptional rRNA modification > methylation > C/D small nucleolar ribonucleoprotein (snoRNP) rRNA methylation complex (7):
unitig_22.g5753, unitig_32.g10953, unitig_66.g29100, unitig_736.g23007, unitig_747.g22002, unitig_748.g8156, unitig_899.g15585
